Organism: Alkalibacterium gilvum. Proteins placed by automatic annotation (unreviewed entries).

Sub-pathway: 5,6,7,8-tetrahydrofolate from 7,8-dihydrofolate
Step 1 of 1: dihydrofolate reductase (EC 1.5.1.3). Genes: SAMN04488113_101172 (A0A1H6R1V2)
  (6S)-5,6,7,8-tetrahydrofolate + NADP(+) = 7,8-dihydrofolate + NADPH + H(+) [RHEA:15009]

Pathway: tetrahydrofolate biosynthesis (cofactor biosynthesis) in Alkalibacterium gilvum.
